cholesterol biosynthesis (plants, early side-chain reductase)

Organism: Olea europaea var. sylvestris
Source: Oeuropaea_sylvestrisCyc enzyme list, placed on PMN pathways by enzyme name (computationally predicted pathway/genome database)

Identifier: PWY18C3-1
Pathway class: Sterol Biosynthesis
Linked pathways: cycloartenol -> cycloartenol biosynthesis; cholesterol -> solasodine and soladulcidine biosynthesis
Expected taxonomic range: Viridiplantae
Expected taxonomic range: Viridiplantae
References: PMID 4207200, 10852933, 25556315, 11393511, 20935049, 11125077, 11519011, 12692338, 12226510, 23717318, 17157337, 16298403, 23788733, 22180624, 17090106, 23473422, 21902244, 26671544, 26276843, 8031136, 21147141, 26876023, 28005066, 25217510

Summary (from the reference record of this pathway):
Until recently the biosynthesis of cholesterol in plants was poorly understood and only a few enzymes involved in this pathway had been characterized [PMID 25217510]. On the other hand, this pathway has been elucidated in much more detail in animals (see for instance superpathway of cholesterol biosynthesis) [PMID 21902244]. Cholesterol has been found in plants at much lower concentrations than in animals, i.e. 1-2% of the total sterols but can accumulate to significant higher levels in Solanaceae. The more prominent sterols in plants, which have been investigated in more detail are the phytosterols (C24-alkylsterols), (see phytosterol biosynthesis (plants)). The observation that cholesterol level and steroidal glycoalkaloid biosynthesis in potato appeared to be connected confirmed previous results and laid the foundation to studies that implicated the involvement of cholesterol in the biosynthesis of steroidal glycoalkaloids [PMID 23473422]. Because of their adverse effects in human diet steroidal glycoalkaloids are considered a health threat [PMID 17090106], a fact which in view of the advantageous pharmaceutical properties of steroidal glycoalkaloids resulted in considerable efforts to elucidate the underlying pathways of cholesterol, α-tomatine in tomato (see solasodine and soladulcidine biosynthesis, α-tomatine biosynthesis) [PMID 22180624, 23788733] and α-chaconine and α-solanine in potato (see α-solanine/α-chaconine biosynthesis) [PMID 16298403, 17157337]. Furthermore, cholesterol is an important component of membranes and protective surface layers and gives rise to phytoecdysteroids [PMID 11393511, 25556315]. The finding that cholesterol is usually present in plants in only diminutive amounts but rises to significant higher levels in members of the Solaneceae family suggests that the biosynthesis of cholesterol in those species might be distinct from that of other plants. For instance, in Nicotiana benthamiana the level of cholesterol reaches up to 12% of the total sterols in this plant [PMID 26671544]. The cholesterol biosynthetic pathway is the gateway to various steroids and vitamins, e.g. vitamin D3 (see vitamin D3 biosynthesis) [PMID 23717318]. Metabolic intermediates such as cycloartenol and desmosterol are branching points that either give way to plant C-24 alkylsterols (see phytosterol biosynthesis (plants)) or cholesterol. That depends on the activity of basically two enzymes competing for those substrates, i.e. the sterol C-24 methyltransferase 1 which steers the flux of carbon towards C-24 alkylsterols and in doing so lowers cholesterol biosynthesis [PMID 10852933, 12226510, 12692338] and the sterol side chain reductase (SSR2) which has been shown to form respective precursor and cholesterol by reducing the side chain of cycloartenol and desmosterol [PMID 25217510]. Using the human 24-dehydrocholesterol reductase (DHCR24) [PMID 11519011] as probe and performing an blast against the potato unigene database [PMID 11125077] and the tomato database [PMID 20935049] resulted in the identification of cDNA's (SSR2s) which encoded sterol side chain reductases in potato and tomato able to carry out the reduction of cycloartenol to form cycloartanol and desmosterol to yield cholesterol, respectively [PMID 25217510]. The SSR2 cDNA of tomato was then used in a similar fashion to identify the entire set of cholesterogenesis genes in Solanum lycopersicum and Nicotiana benthamiana, and translating this information into the reaction sequence required for the biosynthesis of cholesterol in plants [PMID 28005066, 26876023]. It was found that the catalyzing proteins of this pathway often are promiscuous and are active in related pathways such as phytosterol biosynthesis (plants) as well. This is in accordance with the evolutionary 'patchwork' hypothesis, proposing that ancestral enzymes with low substrate specificity develop narrower specificities through duplication and diversification over time, which eventually result in the genesis of new pathways with enzymes of new catalytic properties [PMID 4207200, 26276843]. This is exemplified by the C4-demethylation complex formed by sterol methyl oxidases (SMO's), 3β-hydroxysteroid dehydrogenase/C4-decarboxylase (3βHSD), and 3-oxosteroid reductase (SDR) [PMID 8031136, 21902244, 21147141]. In the cholesterol biosynthesis (plants) the tomato and Nicotiana benthamiana SMO3 and 4 encoded proteins have been found to be specific for this pathway, whereas the SMO1 and 2 encoded proteins are catalyzing reactions in the phytosterol biosynthesis (plants). Since both groups of SMO's are in a multi-enzyme complex with the promiscuous 3βHSD and SDR encoded proteins, the specificity of the SMO's determines in what pathway, cholesterol biosynthesis (plants) or phytosterol biosynthesis (plants), those enzyme complexes operate [PMID 28005066, 26876023].

Steps:
1. cycloartenol + NADPH + H+ => 24(25)-dihydrocycloartenol + NADP+ (EC 1.3.1.72; RXN-4282)
   no enzyme is linked to this step in the database
2. 24(25)-dihydrocycloartenol + 6 ferrocytochrome b5 + 3 dioxygen + 5 H+ => (3β,9β)-4α-demethyl-4α-carboxy-9,19-cyclolanost-3-ol + 6 ferricytochrome b5 + 4 H2O (EC 1.14.18.9; RXN-20433)
   no enzyme is linked to this step in the database
3. (3β,9β)-4α-demethyl-4α-carboxy-9,19-cyclolanost-3-ol + NAD+ => 31-norcycloartanone + NADH + CO2 (EC 1.1.1.418; RXN-20434)
   no enzyme is linked to this step in the database
4. 31-norcycloartanone + NADPH + H+ => 31-norcycloartanol + NADP+ (EC 1.1.1.270; RXN-20435)
   no enzyme is linked to this step in the database
5. 31-norcycloartanol => 4α,14α-dimethyl-cholesta-8-enol (EC 5.5.1.9; RXN-20436)
   no enzyme is linked to this step in the database
6. 4α,14α-dimethyl-cholesta-8-enol + 3 dioxygen + 3 reduced [NADPH-hemoprotein reductase] => 4α-methyl-cholesta-8,14-dienol + formate + 4 H2O + 3 oxidized [NADPH-hemoprotein reductase] + H+ (EC 1.14.14.154; RXN-20438)
   no enzyme is linked to this step in the database
7. 4α-methyl-cholesta-8,14-dienol + NADPH + H+ => 4α-methyl-cholesta-8-enol + NADP+ (EC 1.3.1.70; RXN-20439)
   no enzyme is linked to this step in the database
8. 4α-methyl-cholesta-8-enol <=> 4α-methyl-5α-cholest-7-en-3β-ol (EC 5.3.3.5; RXN-4286)
   no enzyme is linked to this step in the database
9. 4α-methyl-5α-cholest-7-en-3β-ol + 6 ferrocytochrome b5 + 3 dioxygen + 5 H+ => 4α-carboxy-5α-cholest-7-en-3β-ol + 6 ferricytochrome b5 + 4 H2O (EC 1.14.18.M9; RXN-20440)
   no enzyme is linked to this step in the database
10. 4α-carboxy-5α-cholest-7-en-3β-ol + NAD+ => lathosterone + NADH + CO2 (EC 1.1.1.418; RXN-20441)
   no enzyme is linked to this step in the database
11. lathosterone + NADPH + H+ => lathosterol + NADP+ (EC 1.1.1.270; RXN-20442)
   no enzyme is linked to this step in the database
12. lathosterol + 2 ferrocytochrome b5 + dioxygen + 2 H+ => 7-dehydrocholesterol + 2 ferricytochrome b5 + 2 H2O (EC 1.14.19.20; 1.14.21.6-RXN)
   no enzyme is linked to this step in the database
13. 7-dehydrocholesterol + NADPH + H+ => cholesterol + NADP+ (EC 1.3.1.21; RXN66-323)
   enzyme: 7-dehydrocholesterol reductase, encoded by Oeu004122.1, Oeu035091.1, Oeu038371.1

Genes (3): Oeu004122.1, Oeu035091.1, Oeu038371.1
